A KEGG organism pathway
Organism: Pseudomonas nitroreducens (Prokaryotes > Bacteria > other Gammaproteobacteria > Pseudomonas)
Derived from the reference map by orthology, which does not show that the pathway is active here.

[Genes]
* nth (G5B91_08475): endonuclease III [K10773; EC 3.2.2.-, 4.2.99.18]
* ung (G5B91_07930): uracil-DNA glycosylase [K03648; EC 3.2.2.27]
* mutY (G5B91_30385): A/G-specific adenine glycosylase [K03575; EC 3.2.2.31]
* G5B91_03895: DNA-3-methyladenine glycosylase [K03652; EC 3.2.2.21]
* mutM (G5B91_02155): bifunctional DNA-formamidopyrimidine glycosylase/DNA-(apurinic or apyrimidinic site) lyase [K10563; EC 3.2.2.23, 4.2.99.18]
* G5B91_11595: DNA-3-methyladenine glycosylase 2 family protein [K01247; EC 3.2.2.21]
* G5B91_00045: DNA-3-methyladenine glycosylase I [K01246; EC 3.2.2.20]
* xthA (G5B91_13305): exodeoxyribonuclease III [K01142; EC 3.1.11.2]
* xth (G5B91_31445): exodeoxyribonuclease III [K01142; EC 3.1.11.2]
* polA (G5B91_01065): DNA polymerase I [K02335; EC 2.7.7.7]
* recJ (G5B91_08770): single-stranded-DNA-specific exonuclease RecJ [K07462; EC 3.1.-.-]
* ligA (G5B91_20505): NAD-dependent DNA ligase LigA [K01972; EC 6.5.1.2]
* ligB (G5B91_29980): NAD-dependent DNA ligase LigB [K01972; EC 6.5.1.2]

This pathway is Base excision repair - Pseudomonas nitroreducens.
KEGG pathway pnt03410
Class: Genetic Information Processing > Replication and repair
